DNA replication in Corynebacterium cystitidis DSM 20524

Class: Genetic information processing. Proteins placed by automatic annotation (unreviewed entries).

Member: ribonucleoside-diphosphate reductase (EC 1.17.4.1). Genes: SAMN05661109_01121 (A0A1H9SHK5), SAMN05661109_01119 (A0A1H9SJ41), SAMN05661109_01779 (A0A1H9UGU7)
  a 2'-deoxyribonucleoside 5'-diphosphate + [thioredoxin]-disulfide + H2O = a ribonucleoside 5'-diphosphate + [thioredoxin]-dithiol [RHEA:23252]
